Receptor: CXCR6
Organism: Ovis aries

Ligands in cell-cell communication lists:
- ENSOARG00020024633: listed by ConnectomeDB2025; inferred from the human pair; PMID 11017100, 11290797, 14625285, 15128749